XMP biosynthesis via de novo pathway in Rathayibacter caricis DSM 15933

Class: Purine metabolism. Proteins placed by automatic annotation (unreviewed entries).

Sub-pathway: XMP from IMP
Step 1 of 1: IMP dehydrogenase (EC 1.1.1.205). Genes: guaB (C1I63_09685, A0A2T4UU80)
  IMP + NAD(+) + H2O = XMP + NADH + H(+) [RHEA:11708]
